DNA replication in Streptomyces katrae

Class: Genetic information processing. Proteins placed by automatic annotation (unreviewed entries).

Member: ribonucleoside-diphosphate reductase (EC 1.17.4.1). Genes: VR44_03635 (A0A0F4JVQ9), VR44_03630 (A0A0F4JZM0)
  a 2'-deoxyribonucleoside 5'-diphosphate + [thioredoxin]-disulfide + H2O = a ribonucleoside 5'-diphosphate + [thioredoxin]-dithiol [RHEA:23252]
